(R)-pantothenate biosynthesis in Agromyces luteolus

Class: Cofactor biosynthesis. Proteins placed by automatic annotation (unreviewed entries).

Sub-pathway: (R)-pantoate from 3-methyl-2-oxobutanoate
Step 1 of 2: 3-methyl-2-oxobutanoate hydroxymethyltransferase (EC 2.1.2.11). Genes: panB (GLX25_07095, A0A7C9HHD7)
  (6R)-5,10-methylene-5,6,7,8-tetrahydrofolate + 3-methyl-2-oxobutanoate + H2O = 2-dehydropantoate + (6S)-5,6,7,8-tetrahydrofolate [RHEA:11824]
Step 2 of 2: 2-dehydropantoate 2-reductase (EC 1.1.1.169). Genes: GLX25_12795 (A0A7C9LFJ0), GLX25_05305 (A0A7C9LGH3)
  (R)-pantoate + NADP(+) = 2-dehydropantoate + NADPH + H(+) [RHEA:16233]

Sub-pathway: beta-alanine from L-aspartate
Step 1 of 1: aspartate 1-decarboxylase (EC 4.1.1.11). Genes: panD (GLX25_17865, A0A7C9M198)
  L-aspartate + H(+) = beta-alanine + CO2 [RHEA:19497]

Sub-pathway: (R)-pantothenate from (R)-pantoate and beta-alanine
Step 1 of 1: pantoate--beta-alanine ligase (AMP-forming) (EC 6.3.2.1). Genes: panC (GLX25_11295, A0A7C9I0D3)
  (R)-pantoate + beta-alanine + ATP = (R)-pantothenate + AMP + diphosphate + H(+) [RHEA:10912]
